UDP-α-D-galactofuranose biosynthesis

Organism: Ostreococcus lucimarinus
Source: OlucimarinusCyc enzyme list, placed on PMN pathways by enzyme name (computationally predicted pathway/genome database)

Identifier: PWY-7622
Synonyms: UDP-galactofuranose biosynthesis
Pathway class: UDP-sugar Biosynthesis
Sub-pathways: UDP-α-D-galactose biosynthesis
Linked pathways: UDP-α-D-glucose -> UDP-α-D-glucose biosynthesis I
Evidence in the reference record: computational

Reaction steps:
[UDP-α-D-galactose biosynthesis]
1. UDP-α-D-glucose <=> UDP-α-D-galactose (EC 5.1.3.2; UDPGLUCEPIM-RXN)
   enzyme: UDP-glucose 4-epimerase, encoded by E_GWEUK.8.295.1
2. UDP-α-D-galactose <=> UDP-α-D-galactofuranose (EC 5.4.99.9; GALPMUT-RXN)
   enzyme: UDP-galactopyranose mutase, encoded by GWEUK.11.226.1, E_GWEUK.19.39.1

Genes (3): E_GWEUK.8.295.1, GWEUK.11.226.1, E_GWEUK.19.39.1
